L-lysine biosynthesis via DAP pathway in Arsukibacterium tuosuense

Class: Amino-acid biosynthesis. Proteins placed by automatic annotation (unreviewed entries).

Sub-pathway: (S)-tetrahydrodipicolinate from L-aspartate
Step 1 of 4: aspartate kinase (EC 2.7.2.4). Genes: SAMN06297280_1682 (A0A285IS35)
  L-aspartate + ATP = 4-phospho-L-aspartate + ADP [RHEA:23776]
Step 1 of 4: aspartate kinase (EC 2.7.2.4); homoserine dehydrogenase (EC 1.1.1.3). Genes: SAMN06297280_2748 (A0A285J3R4)
  L-aspartate + ATP = 4-phospho-L-aspartate + ADP [RHEA:23776]
  L-homoserine + NAD(+) = L-aspartate 4-semialdehyde + NADH + H(+) [RHEA:15757]
  L-homoserine + NADP(+) = L-aspartate 4-semialdehyde + NADPH + H(+) [RHEA:15761]
Step 2 of 4: aspartate-semialdehyde dehydrogenase (EC 1.2.1.11). Genes: asd (SAMN06297280_2859, A0A285J4Y5)
  L-aspartate 4-semialdehyde + phosphate + NADP(+) = 4-phospho-L-aspartate + NADPH + H(+) [RHEA:24284]
Step 3 of 4: 4-hydroxy-tetrahydrodipicolinate synthase (EC 4.3.3.7). Genes: dapA (SAMN06297280_1667, A0A285IRX6)
  L-aspartate 4-semialdehyde + pyruvate = (2S,4S)-4-hydroxy-2,3,4,5-tetrahydrodipicolinate + H2O + H(+) [RHEA:34171]
Step 4 of 4: 4-hydroxy-tetrahydrodipicolinate reductase (EC 1.17.1.8). Genes: dapB (SAMN06297280_2596, A0A285J1R5)
  (S)-2,3,4,5-tetrahydrodipicolinate + NAD(+) + H2O = (2S,4S)-4-hydroxy-2,3,4,5-tetrahydrodipicolinate + NADH + H(+) [RHEA:35323]
  (S)-2,3,4,5-tetrahydrodipicolinate + NADP(+) + H2O = (2S,4S)-4-hydroxy-2,3,4,5-tetrahydrodipicolinate + NADPH + H(+) [RHEA:35331]

Sub-pathway: LL-2,6-diaminopimelate from (S)-tetrahydrodipicolinate (succinylase route)
Step 1 of 3: 2,3,4,5-tetrahydropyridine-2,6-dicarboxylate N-succinyltransferase (EC 2.3.1.117). Genes: dapD (SAMN06297280_2797, A0A285J4E2)
  (S)-2,3,4,5-tetrahydrodipicolinate + succinyl-CoA + H2O = (S)-2-succinylamino-6-oxoheptanedioate + CoA [RHEA:17325]
Step 3 of 3: succinyl-diaminopimelate desuccinylase (EC 3.5.1.18). Genes: dapE (SAMN06297280_1643, A0A285IRT6)
  N-succinyl-(2S,6S)-2,6-diaminopimelate + H2O = (2S,6S)-2,6-diaminopimelate + succinate [RHEA:22608]

Sub-pathway: DL-2,6-diaminopimelate from LL-2,6-diaminopimelate
Step 1 of 1: diaminopimelate epimerase (EC 5.1.1.7). Genes: dapF (SAMN06297280_3689, A0A285JL15)
  (2S,6S)-2,6-diaminopimelate = meso-2,6-diaminopimelate [RHEA:15393]

Sub-pathway: L-lysine from DL-2,6-diaminopimelate
Step 1 of 1: diaminopimelate decarboxylase (EC 4.1.1.20). Genes: lysA (SAMN06297280_3688, A0A285JHS5)
  meso-2,6-diaminopimelate + H(+) = L-lysine + CO2 [RHEA:15101]
